Peroxisome - Sagittula stellata
KEGG pathway sstl04146
Organism: Sagittula stellata (Prokaryotes > Bacteria > Alphaproteobacteria > Sagittula)
Genes are placed on KEGG's reference pathway by orthology. The organism may not use every step.
Only part of this genome's gene assignments is listed here.
Class: Cellular Processes > Transport and catabolism

Peroxisomes are essential organelles that play a key role in redox signalling and lipid homeostasis. They contribute to many crucial metabolic processes such as fatty acid oxidation, biosynthesis of ether lipids and free radical detoxification. The biogenesis of peroxisomes starts with the early peroxins PEX3, PEX16 and PEX19 and proceeds via several steps. The import of membrane proteins into peroxisomes needs PEX19 for recognition, targeting and insertion via docking at PEX3. Matrix proteins in the cytosol are recognized by peroxisomal targeting signals (PTS) and transported to the docking complex at the peroxisomal membrane. Peroxisomes' deficiencies lead to severe and often fatal inherited peroxisomal disorders (PD). PDs are usually classified in two groups. The first group is disorders of peroxisome biogenesis which include Zellweger syndrome, and the second group is single peroxisomal enzyme deficiencies.

[Genes]
ABFK29_09820: hydroxymethylglutaryl-CoA lyase [K01640; EC 4.1.3.4]
nudC (ABFK29_06310): NAD+ diphosphatase [K03426; EC 3.6.1.22]
